(R)-pantothenate biosynthesis in Azospirillum ramasamyi

Class: Cofactor biosynthesis. Proteins placed by automatic annotation (unreviewed entries).

Sub-pathway: (R)-pantoate from 3-methyl-2-oxobutanoate
Step 1 of 2: 3-methyl-2-oxobutanoate hydroxymethyltransferase (EC 2.1.2.11). Genes: panB (DM194_07255, A0A2U9S5A0)
  (6R)-5,10-methylene-5,6,7,8-tetrahydrofolate + 3-methyl-2-oxobutanoate + H2O = 2-dehydropantoate + (6S)-5,6,7,8-tetrahydrofolate [RHEA:11824]
Step 2 of 2: 2-dehydropantoate 2-reductase (EC 1.1.1.169). Genes: DM194_15965 (A0A2U9S890), DM194_17890 (A0A2U9SB13), DM194_21425 (A0A2U9SBI4)
  (R)-pantoate + NADP(+) = 2-dehydropantoate + NADPH + H(+) [RHEA:16233]

Sub-pathway: (R)-pantothenate from (R)-pantoate and beta-alanine
Step 1 of 1: pantoate--beta-alanine ligase (AMP-forming) (EC 6.3.2.1). Genes: panC (DM194_16630, A0A2U9S8M6)
  (R)-pantoate + beta-alanine + ATP = (R)-pantothenate + AMP + diphosphate + H(+) [RHEA:10912]
